Organism: Candidatus Endolissoclinum faulkneri L2. Proteins placed by automatic annotation (unreviewed entries).

Sub-pathway: AMP from IMP
Step 1 of 2: adenylosuccinate synthase (EC 6.3.4.4). Genes: purA (A1OE_146, K7YFJ0)
  IMP + L-aspartate + GTP = N(6)-(1,2-dicarboxyethyl)-AMP + GDP + phosphate + 2 H(+) [RHEA:15753]
Step 2 of 2: adenylosuccinate lyase (EC 4.3.2.2). Genes: purB (A1OE_1272, K7ZDE3)
  N(6)-(1,2-dicarboxyethyl)-AMP = fumarate + AMP [RHEA:16853]
  (2S)-2-[5-amino-1-(5-phospho-beta-D-ribosyl)imidazole-4-carboxamido]succinate = 5-amino-1-(5-phospho-beta-D-ribosyl)imidazole-4-carboxamide + fumarate [RHEA:23920]

Pathway: AMP biosynthesis via de novo pathway (purine metabolism) in Candidatus Endolissoclinum faulkneri L2.
